Organism: Muntiacus muntjak. Proteins placed by automatic annotation (unreviewed entries).

Sub-pathway: FAD from FMN
Step 1 of 1: FAD synthase (EC 2.7.7.2). Genes: FD754_009838 (A0A5N3WUZ7)
  FMN + ATP + H(+) = FAD + diphosphate [RHEA:17237]

Pathway: FAD biosynthesis (cofactor biosynthesis) in Muntiacus muntjak.
